Organism: Kibdelosporangium phytohabitans. Proteins placed by automatic annotation (unreviewed entries).

Sub-pathway: 2-amino-4-hydroxy-6-hydroxymethyl-7,8-dihydropteridine diphosphate from 7,8-dihydroneopterin triphosphate
Step 3 of 4: dihydroneopterin aldolase (EC 4.1.2.25). Genes: AOZ06_02205 (A0A0N7F2I0)
  7,8-dihydroneopterin = 6-hydroxymethyl-7,8-dihydropterin + glycolaldehyde [RHEA:10540]
Step 4 of 4: 2-amino-4-hydroxy-6-hydroxymethyldihydropteridine diphosphokinase (EC 2.7.6.3). Genes: AOZ06_02210 (A0A0N9HVS0)
  6-hydroxymethyl-7,8-dihydropterin + ATP = (7,8-dihydropterin-6-yl)methyl diphosphate + AMP + H(+) [RHEA:11412]

Sub-pathway: 7,8-dihydrofolate from 2-amino-4-hydroxy-6-hydroxymethyl-7,8-dihydropteridine diphosphate and 4-aminobenzoate
Step 1 of 2: dihydropteroate synthase (EC 2.5.1.15). Genes: AOZ06_02200 (A0A0N9HNG6)
  (7,8-dihydropterin-6-yl)methyl diphosphate + 4-aminobenzoate = 7,8-dihydropteroate + diphosphate [RHEA:19949]

Not placed at a step:
Other members. Genes: AOZ06_06710 (A0A0N9HX66), AOZ06_38725 (A0A0N9IBE5)

Pathway: tetrahydrofolate biosynthesis (cofactor biosynthesis) in Kibdelosporangium phytohabitans.
